Organism: Aphanomyces invadans. Proteins placed by automatic annotation (unreviewed entries).

Other members. Genes: DYB32_006898 (A0A024TJ12)

Pathway: 7,8-dihydroneopterin triphosphate biosynthesis (cofactor biosynthesis) in Aphanomyces invadans.
